Organism: Chlamydomonas reinhardtii
Source: MapMan bin assignment (PLAZA 5.0)

Genes assigned to this bin (3):
- CHLRE_08g384750v5 (uncharacterized protein)
- CHLRE_08g385500v5 (uncharacterized protein)
- CHLRE_08g362450v5 (uncharacterized protein)

MapMan bin: Carbohydrate metabolism > starch metabolism > degradation > hydrolysis and phosphorolysis > amylase activities > alpha amylase
Identifier: 3.2.3.3.1.1
Parent bin: Carbohydrate metabolism > starch metabolism > degradation > hydrolysis and phosphorolysis > amylase activities
